Organism: Granulibacter bethesdensis CGDNIH1. Proteins placed by automatic annotation (unreviewed entries).

Member: methylenetetrahydrofolate reductase (NADH) (EC 1.5.1.54); methylenetetrahydrofolate reductase [NAD(P)H] (EC 1.5.1.20). Genes: GbCGDNIH1_0206 (Q0BVP8)
  (6S)-5-methyl-5,6,7,8-tetrahydrofolate + NAD(+) = (6R)-5,10-methylene-5,6,7,8-tetrahydrofolate + NADH + H(+) [RHEA:19821]

Pathway: tetrahydrofolate interconversion (one-carbon metabolism) in Granulibacter bethesdensis CGDNIH1.
